Flower development

Organism: Gossypium raimondii
Source: Plant Reactome R-GRA-9609102; GO: flower development (GO:0009908)

Inferred computationally, by protein orthology, from the curated rice pathway; names of forms and residue numbers follow that pathway's proteins.

Parent pathway: Reproductive structure development

Steps (the source gives no order):

(1) Translocation of FDML1:FDML2 heterodimer
Inputs: FDML1:FDML2 heterodimer
Outputs: FDML1:FDML2 heterodimer
Takes place in: cytosol
Where:
  FDML1:FDML2 heterodimer = complex of Homologues of FDML1, Ghost homologue of FDML2
  Homologues of FDML1 = any of LOC105783791, LOC105773052, LOC105779908, LOC105773053

(2) Translocation of Hd3a:14-3-3 protein heterotetramer
Inputs: Hd3a:GF14C heterotetramer
Outputs: Hd3a:GF14C heterotetramer
Takes place in: cytosol
Where:
  Hd3a:GF14C heterotetramer = complex of 2 Homologues of 14-3-3 (LOC_Os02g36974), 2 Ghost homologue of Hd3a
  Homologues of 14-3-3 (LOC_Os02g36974) = any of LOC105800909, LOC105800364, LOC105788453

Members (7): LOC105773052, LOC105773053, LOC105779908, LOC105783791, LOC105788453, LOC105800364, LOC105800909